SapurV1A.0200s0020 targets
Salix purpurea, PlantRegMap

Method: promoter scan with the factor's binding motif, no further support

Genes with the motif in their promoter (1062):
SapurV1A.0356s0080, SapurV1A.0995s0050, SapurV1A.0008s0400, SapurV1A.0578s0130, SapurV1A.0001s1040, SapurV1A.0541s0020, SapurV1A.0239s0300, SapurV1A.1976s0040, SapurV1A.0476s0190, SapurV1A.0037s0220, SapurV1A.0456s0150, SapurV1A.0858s0100, SapurV1A.0225s0230, SapurV1A.0950s0030, SapurV1A.1159s0040, SapurV1A.2448s0010, SapurV1A.0058s0120, SapurV1A.3516s0010, SapurV1A.0480s0240, SapurV1A.0214s0420, SapurV1A.0066s0040, SapurV1A.0012s0510, SapurV1A.2925s0010, SapurV1A.0099s0040, SapurV1A.1868s0010,
SapurV1A.0241s0010, SapurV1A.0313s0130, SapurV1A.0036s0640, SapurV1A.0499s0090, SapurV1A.0141s0100, SapurV1A.0001s2330, SapurV1A.1036s0010, SapurV1A.0056s0620, SapurV1A.0079s0370, SapurV1A.0408s0210, SapurV1A.0119s0270, SapurV1A.0161s0280, SapurV1A.0311s0040, SapurV1A.0446s0110, SapurV1A.0166s0120, SapurV1A.0153s0550, SapurV1A.0201s0240, SapurV1A.2013s0020, SapurV1A.4293s0010, SapurV1A.0001s1630, SapurV1A.8200s0010, SapurV1A.0657s0050, SapurV1A.0485s0060, SapurV1A.1428s0020, SapurV1A.0208s0370,
SapurV1A.0071s0290, SapurV1A.0734s0080, SapurV1A.2486s0020, SapurV1A.6117s0010, SapurV1A.0571s0140, SapurV1A.0338s0320, SapurV1A.1439s0040, SapurV1A.0218s0240, SapurV1A.1034s0020, SapurV1A.0766s0200, SapurV1A.0072s0250, SapurV1A.1493s0070, SapurV1A.0486s0200, SapurV1A.0008s0540, SapurV1A.0017s0870, SapurV1A.4189s0020, SapurV1A.0005s0230, SapurV1A.0082s0260, SapurV1A.3785s0010, SapurV1A.0876s0020, SapurV1A.0765s0010, SapurV1A.0057s0430, SapurV1A.1785s0040, SapurV1A.0716s0170, SapurV1A.0846s0170,
SapurV1A.0018s0010, SapurV1A.1311s0020, SapurV1A.0649s0020, SapurV1A.0099s0220, SapurV1A.0773s0060, SapurV1A.0043s0450, SapurV1A.0447s0020, SapurV1A.0278s0140, SapurV1A.2621s0020, SapurV1A.0002s0670, SapurV1A.0079s0240, SapurV1A.0165s0140, SapurV1A.0239s0150, SapurV1A.0087s0270, SapurV1A.0957s0010, SapurV1A.0453s0010, SapurV1A.0295s0070, SapurV1A.0420s0180, SapurV1A.0266s0410, SapurV1A.0650s0050, SapurV1A.0832s0130, SapurV1A.3703s0010, SapurV1A.0376s0030, SapurV1A.0016s0630, SapurV1A.0070s0010,
SapurV1A.0729s0040, SapurV1A.0673s0050, SapurV1A.0837s0040, SapurV1A.0169s0190, SapurV1A.0603s0030, SapurV1A.4408s0010, SapurV1A.0106s0410, SapurV1A.0079s0350, SapurV1A.0050s0660, SapurV1A.1030s0170, SapurV1A.0171s0060, SapurV1A.0620s0040, SapurV1A.1506s0030, SapurV1A.0281s0320, SapurV1A.1577s0030, SapurV1A.0143s0130, SapurV1A.0317s0140, SapurV1A.0806s0060, SapurV1A.0414s0010, SapurV1A.0482s0130, SapurV1A.3419s0020, SapurV1A.1310s0040, SapurV1A.2304s0020, SapurV1A.0324s0010, SapurV1A.0200s0120,
SapurV1A.0041s0690, SapurV1A.0282s0090, SapurV1A.0057s0490, SapurV1A.0065s0020, SapurV1A.0209s0240, SapurV1A.0010s0360, SapurV1A.1549s0040, SapurV1A.2815s0020, SapurV1A.0021s0670, SapurV1A.0136s0310, SapurV1A.0898s0050, SapurV1A.2278s0030, SapurV1A.0225s0120, SapurV1A.0293s0050, SapurV1A.2298s0020, SapurV1A.0035s0620, SapurV1A.0006s0330, SapurV1A.0056s0180, SapurV1A.0512s0080, SapurV1A.0053s0180, SapurV1A.0072s0520, SapurV1A.0024s0160, SapurV1A.1512s0020, SapurV1A.0166s0180, SapurV1A.0627s0100,
SapurV1A.1146s0030, SapurV1A.1835s0050, SapurV1A.1795s0040, SapurV1A.0018s0310, SapurV1A.2349s0010, SapurV1A.0228s0070, SapurV1A.0059s0530, SapurV1A.0014s0260, SapurV1A.0587s0010, SapurV1A.4444s0010, SapurV1A.0366s0030, SapurV1A.0208s0330, SapurV1A.2268s0060, SapurV1A.0711s0070, SapurV1A.0937s0030, SapurV1A.1265s0020, SapurV1A.0084s0360, SapurV1A.0245s0170, SapurV1A.4008s0010, SapurV1A.1439s0010, SapurV1A.1505s0040, SapurV1A.3328s0020, SapurV1A.1008s0010, SapurV1A.0465s0140, SapurV1A.0544s0270,
SapurV1A.7304s0010, SapurV1A.0869s0090, SapurV1A.0187s0320, SapurV1A.0047s0240, SapurV1A.0141s0290, SapurV1A.0449s0140, SapurV1A.0085s0040, SapurV1A.1457s0090, SapurV1A.0136s0090, SapurV1A.1338s0060, SapurV1A.0805s0070, SapurV1A.5726s0020, SapurV1A.0102s0010, SapurV1A.0180s0150, SapurV1A.2795s0010, SapurV1A.0976s0160, SapurV1A.1098s0010, SapurV1A.0442s0250, SapurV1A.0040s0360, SapurV1A.0506s0150, SapurV1A.0156s0150, SapurV1A.0540s0170, SapurV1A.0029s0010, SapurV1A.2759s0020, SapurV1A.0024s0700,
SapurV1A.0044s0280, SapurV1A.0052s0550, SapurV1A.0028s0170, SapurV1A.0206s0370, SapurV1A.1829s0080, SapurV1A.1156s0010, SapurV1A.0036s1180, SapurV1A.0596s0040, SapurV1A.0340s0280, SapurV1A.0105s0220, SapurV1A.1314s0010, SapurV1A.0086s0580, SapurV1A.0804s0030, SapurV1A.0117s0380, SapurV1A.0275s0170, SapurV1A.7396s0010, SapurV1A.2070s0010, SapurV1A.0097s0030, SapurV1A.0010s0250, SapurV1A.1429s0040, SapurV1A.0037s0350, SapurV1A.1176s0030, SapurV1A.0650s0080, SapurV1A.0770s0130, SapurV1A.1801s0060,
SapurV1A.0368s0040, SapurV1A.3914s0020, SapurV1A.6199s0010, SapurV1A.1149s0050, SapurV1A.2471s0010, SapurV1A.0541s0080, SapurV1A.0145s0120, SapurV1A.0191s0340, SapurV1A.0357s0100, SapurV1A.0214s0310, SapurV1A.0012s0630, SapurV1A.0189s0130, SapurV1A.1394s0010, SapurV1A.0112s0220, SapurV1A.0508s0160, SapurV1A.0523s0040, SapurV1A.0176s0110, SapurV1A.0151s0090, SapurV1A.1774s0030, SapurV1A.0262s0320, SapurV1A.3589s0010, SapurV1A.0498s0230, SapurV1A.0845s0060, SapurV1A.2537s0020, SapurV1A.5720s0010,
SapurV1A.0041s0050, SapurV1A.0186s0380, SapurV1A.0842s0090, SapurV1A.0017s0620, SapurV1A.0264s0450, SapurV1A.0287s0200, SapurV1A.3137s0020, SapurV1A.1129s0060, SapurV1A.0348s0100, SapurV1A.0514s0150, SapurV1A.0642s0070, SapurV1A.1330s0030, SapurV1A.0011s0540, SapurV1A.0017s1020, SapurV1A.0153s0380, SapurV1A.0689s0090, SapurV1A.0887s0070, SapurV1A.1055s0150, SapurV1A.0958s0100, SapurV1A.0919s0030, SapurV1A.0504s0060, SapurV1A.0116s0010, SapurV1A.0554s0260, SapurV1A.0199s0010, SapurV1A.0108s0160,
SapurV1A.0669s0040, SapurV1A.1247s0050, SapurV1A.1072s0090, SapurV1A.1009s0090, SapurV1A.0281s0230, SapurV1A.0580s0190, SapurV1A.0716s0130, SapurV1A.0100s0270, SapurV1A.1226s0070, SapurV1A.0099s0200, SapurV1A.0109s0140, SapurV1A.1389s0070, SapurV1A.0200s0330, SapurV1A.0085s0220, SapurV1A.0041s0160, SapurV1A.0107s0010, SapurV1A.0070s0310, SapurV1A.0358s0080, SapurV1A.1450s0070, SapurV1A.0023s0780, SapurV1A.2571s0010, SapurV1A.0023s0990, SapurV1A.0031s0430, SapurV1A.1059s0050, SapurV1A.0414s0020,
SapurV1A.0581s0100, SapurV1A.0739s0200, SapurV1A.2327s0010, SapurV1A.1864s0020, SapurV1A.0150s0080, SapurV1A.0061s0010, SapurV1A.0207s0010, SapurV1A.0156s0120, SapurV1A.0668s0030, SapurV1A.0518s0220, SapurV1A.0029s0590, SapurV1A.0733s0090, SapurV1A.0101s0250, SapurV1A.0150s0180, SapurV1A.1242s0020, SapurV1A.0656s0140, SapurV1A.0878s0130, SapurV1A.0111s0210, SapurV1A.1464s0060, SapurV1A.0500s0230, SapurV1A.0177s0050, SapurV1A.0043s0280, SapurV1A.0004s0880, SapurV1A.0100s0250, SapurV1A.0121s0120,
SapurV1A.0159s0310, SapurV1A.0007s0840, SapurV1A.0778s0030, SapurV1A.0293s0160, SapurV1A.0220s0420, SapurV1A.0159s0210, SapurV1A.3143s0020, SapurV1A.0114s0260, SapurV1A.0351s0010, SapurV1A.0037s0120, SapurV1A.0166s0360, SapurV1A.3579s0010, SapurV1A.1063s0010, SapurV1A.2908s0010, SapurV1A.0324s0120, SapurV1A.0007s0470, SapurV1A.0123s0040, SapurV1A.0066s0050, SapurV1A.2345s0010, SapurV1A.0487s0070, SapurV1A.0022s0270, SapurV1A.0016s0030, SapurV1A.0672s0060, SapurV1A.0352s0110, SapurV1A.0092s0040,
SapurV1A.0237s0470, SapurV1A.1797s0050, SapurV1A.0019s1120, SapurV1A.0621s0190, SapurV1A.0575s0120, SapurV1A.0008s0310, SapurV1A.0907s0070, SapurV1A.0038s0060, SapurV1A.0038s0170, SapurV1A.0122s0600, SapurV1A.0061s0440, SapurV1A.1028s0030, SapurV1A.0795s0090, SapurV1A.1507s0020, SapurV1A.0437s0060, SapurV1A.0912s0030, SapurV1A.1290s0120, SapurV1A.3815s0030, SapurV1A.0002s0180, SapurV1A.0181s0040, SapurV1A.0179s0380, SapurV1A.0021s0350, SapurV1A.0838s0140, SapurV1A.0353s0150, SapurV1A.0067s0620,
SapurV1A.1044s0130, SapurV1A.0494s0030, SapurV1A.1554s0030, SapurV1A.0124s0120, SapurV1A.1701s0030, SapurV1A.3815s0020, SapurV1A.0092s0290, SapurV1A.2917s0010, SapurV1A.1568s0020, SapurV1A.2493s0020, SapurV1A.1214s0030, SapurV1A.0037s0110, SapurV1A.1799s0010, SapurV1A.0269s0110, SapurV1A.1026s0060, SapurV1A.0125s0580, SapurV1A.1370s0090, SapurV1A.5414s0010, SapurV1A.0209s0020, SapurV1A.1418s0040, SapurV1A.1219s0030, SapurV1A.0206s0050, SapurV1A.0093s0580, SapurV1A.0156s0100, SapurV1A.0034s0260,
SapurV1A.0365s0140, SapurV1A.2187s0040, SapurV1A.0089s0090, SapurV1A.0811s0080, SapurV1A.1044s0180, SapurV1A.0850s0140, SapurV1A.0477s0240, SapurV1A.1342s0110, SapurV1A.0545s0080, SapurV1A.1241s0060, SapurV1A.1758s0040, SapurV1A.0266s0160, SapurV1A.1998s0040, SapurV1A.3577s0010, SapurV1A.0844s0040, SapurV1A.0285s0150, SapurV1A.0903s0070, SapurV1A.0238s0150, SapurV1A.0049s0210, SapurV1A.0817s0060, SapurV1A.0606s0020, SapurV1A.0248s0380, SapurV1A.1685s0060, SapurV1A.0949s0020, SapurV1A.0295s0170,
SapurV1A.0970s0080, SapurV1A.1150s0110, SapurV1A.0064s0020, SapurV1A.0315s0060, SapurV1A.1141s0020, SapurV1A.0163s0470, SapurV1A.1412s0130, SapurV1A.0330s0160, SapurV1A.0257s0070, SapurV1A.0879s0010, SapurV1A.0629s0120, SapurV1A.0974s0120, SapurV1A.8203s0010, SapurV1A.0027s0580, SapurV1A.1450s0090, SapurV1A.0890s0160, SapurV1A.5616s0010, SapurV1A.0015s0620, SapurV1A.1124s0060, SapurV1A.1565s0050, SapurV1A.0660s0060, SapurV1A.0222s0190, SapurV1A.1759s0030, SapurV1A.0371s0150, SapurV1A.0136s0030,
SapurV1A.0106s0010, SapurV1A.0559s0190, SapurV1A.0302s0020, SapurV1A.0329s0010, SapurV1A.0217s0110, SapurV1A.1163s0010, SapurV1A.0032s0470, SapurV1A.0064s0060, SapurV1A.0145s0370, SapurV1A.0978s0040, SapurV1A.0510s0190, SapurV1A.1479s0030, SapurV1A.0204s0170, SapurV1A.0141s0020, SapurV1A.0014s0750, SapurV1A.3197s0010, SapurV1A.3632s0010, SapurV1A.1888s0060, SapurV1A.0252s0110, SapurV1A.0108s0180, SapurV1A.0228s0080, SapurV1A.0440s0070, SapurV1A.0005s0650, SapurV1A.0068s0140, SapurV1A.0945s0070,
SapurV1A.0247s0050, SapurV1A.0406s0080, SapurV1A.0962s0120, SapurV1A.0587s0120, SapurV1A.1082s0010, SapurV1A.1888s0010, SapurV1A.0336s0020, SapurV1A.0776s0140, SapurV1A.0174s0330, SapurV1A.0921s0100, SapurV1A.0005s0960, SapurV1A.0227s0070, SapurV1A.0578s0150, SapurV1A.2934s0020, SapurV1A.0044s0390, SapurV1A.0132s0130, SapurV1A.0682s0090, SapurV1A.1744s0040, SapurV1A.3713s0010, SapurV1A.0004s0660, SapurV1A.0208s0350, SapurV1A.0700s0140, SapurV1A.0021s0010, SapurV1A.0095s0350, SapurV1A.0471s0020,
SapurV1A.0038s0020, SapurV1A.0001s2170, SapurV1A.0633s0290, SapurV1A.0718s0030, SapurV1A.6233s0010, SapurV1A.0240s0010, SapurV1A.0737s0080, SapurV1A.1156s0130, SapurV1A.0633s0300, SapurV1A.0081s0570, SapurV1A.0464s0230, SapurV1A.0018s0600, SapurV1A.3899s0020, SapurV1A.1987s0020, SapurV1A.0122s0120, SapurV1A.0098s0160, SapurV1A.1451s0040, SapurV1A.1568s0030, SapurV1A.0371s0060, SapurV1A.0866s0040, SapurV1A.0472s0180, SapurV1A.0150s0060, SapurV1A.0099s0050, SapurV1A.0862s0140, SapurV1A.0024s0010,
SapurV1A.3577s0020, SapurV1A.1356s0090, SapurV1A.1484s0010, SapurV1A.0117s0370, SapurV1A.0210s0070, SapurV1A.0043s0690, SapurV1A.0327s0220, SapurV1A.0596s0150, SapurV1A.2368s0050, SapurV1A.4401s0010, SapurV1A.0448s0070, SapurV1A.0040s0280, SapurV1A.0068s0830, SapurV1A.0006s0800, SapurV1A.0038s0010, SapurV1A.1166s0010, SapurV1A.0241s0120, SapurV1A.0657s0020, SapurV1A.0106s0430, SapurV1A.0533s0300, SapurV1A.0155s0070, SapurV1A.6842s0010, SapurV1A.0372s0260, SapurV1A.3521s0030, SapurV1A.4030s0020,
SapurV1A.2368s0040, SapurV1A.0276s0110, SapurV1A.0312s0030, SapurV1A.0019s1040, SapurV1A.0273s0220, SapurV1A.0199s0280, SapurV1A.0449s0120, SapurV1A.1409s0050, SapurV1A.0010s0260, SapurV1A.0732s0060, SapurV1A.0937s0020, SapurV1A.0010s1160, SapurV1A.0281s0090, SapurV1A.0196s0310, SapurV1A.2641s0040, SapurV1A.0557s0100, SapurV1A.0166s0200, SapurV1A.0187s0120, SapurV1A.1777s0020, SapurV1A.1131s0050, SapurV1A.0718s0100, SapurV1A.0071s0390, SapurV1A.0439s0180, SapurV1A.0124s0150, SapurV1A.6989s0010,
SapurV1A.0233s0320, SapurV1A.0476s0170, SapurV1A.0102s0390, SapurV1A.1659s0010, SapurV1A.1150s0030, SapurV1A.1010s0010, SapurV1A.0001s2320, SapurV1A.0266s0400, SapurV1A.0390s0270, SapurV1A.1203s0030, SapurV1A.0063s0180, SapurV1A.0213s0300, SapurV1A.0586s0080, SapurV1A.1387s0070, SapurV1A.0080s0180, SapurV1A.0637s0120, SapurV1A.0023s0520, SapurV1A.1258s0140, SapurV1A.0462s0070, SapurV1A.0495s0110, SapurV1A.0857s0210, SapurV1A.0041s0580, SapurV1A.0065s0580, SapurV1A.0145s0230, SapurV1A.0041s0310,
SapurV1A.0405s0130, SapurV1A.0080s0300, SapurV1A.0051s0710, SapurV1A.0361s0180, SapurV1A.6433s0010, SapurV1A.0118s0540, SapurV1A.0264s0300, SapurV1A.1069s0040, SapurV1A.0379s0090, SapurV1A.0365s0260, SapurV1A.0047s0180, SapurV1A.0238s0020, SapurV1A.0393s0210, SapurV1A.0432s0220, SapurV1A.0391s0070, SapurV1A.0697s0110, SapurV1A.1183s0030, SapurV1A.1730s0060, SapurV1A.0038s0500, SapurV1A.1107s0130, SapurV1A.0077s0270, SapurV1A.0190s0290, SapurV1A.0354s0240, SapurV1A.0120s0100, SapurV1A.1550s0020,
SapurV1A.0001s1660, SapurV1A.0142s0110, SapurV1A.5119s0010, SapurV1A.0012s0580, SapurV1A.0007s0180, SapurV1A.0945s0060, SapurV1A.3314s0020, SapurV1A.0087s0240, SapurV1A.0155s0140, SapurV1A.0016s0990, SapurV1A.1493s0020, SapurV1A.0001s1110, SapurV1A.1590s0010, SapurV1A.1026s0030, SapurV1A.0313s0120, SapurV1A.0445s0140, SapurV1A.0063s0070, SapurV1A.0013s0150, SapurV1A.0004s0730, SapurV1A.0540s0140, SapurV1A.5550s0010, SapurV1A.3831s0010, SapurV1A.0197s0160, SapurV1A.0394s0210, SapurV1A.0619s0190,
SapurV1A.0135s0190, SapurV1A.0021s0860, SapurV1A.1463s0020, SapurV1A.0511s0070, SapurV1A.5124s0010, SapurV1A.0096s0340, SapurV1A.1065s0030, SapurV1A.0149s0510, SapurV1A.0133s0310, SapurV1A.1496s0080, SapurV1A.4896s0010, SapurV1A.0007s0110, SapurV1A.0344s0090, SapurV1A.0464s0120, SapurV1A.0045s0070, SapurV1A.1732s0050, SapurV1A.0063s0220, SapurV1A.0008s0570, SapurV1A.1900s0040, SapurV1A.0760s0150, SapurV1A.0018s0420, SapurV1A.0767s0020, SapurV1A.0071s0620, SapurV1A.0453s0270, SapurV1A.0289s0260,
SapurV1A.0144s0210, SapurV1A.1655s0040, SapurV1A.0005s0530, SapurV1A.0430s0100, SapurV1A.0029s0830, SapurV1A.0708s0160, SapurV1A.5129s0010, SapurV1A.0514s0280, SapurV1A.0012s0600, SapurV1A.0001s1640, SapurV1A.1437s0010, SapurV1A.0101s0020, SapurV1A.0009s0730, SapurV1A.0382s0160, SapurV1A.0025s0910, SapurV1A.0137s0270, SapurV1A.0004s1280, SapurV1A.0430s0030, SapurV1A.0691s0070, SapurV1A.0878s0120, SapurV1A.0003s0270, SapurV1A.0005s0270, SapurV1A.0014s0430, SapurV1A.0152s0260, SapurV1A.1186s0010,
SapurV1A.0092s0360, SapurV1A.0268s0210, SapurV1A.0097s0020, SapurV1A.0807s0100, SapurV1A.0081s0010, SapurV1A.0071s0410, SapurV1A.0393s0220, SapurV1A.0199s0030, SapurV1A.0051s0630, SapurV1A.0351s0020, SapurV1A.0057s0620, SapurV1A.0079s0140, SapurV1A.0016s0900, SapurV1A.1732s0060, SapurV1A.0498s0260, SapurV1A.3185s0010, SapurV1A.5977s0010, SapurV1A.1700s0030, SapurV1A.0279s0340, SapurV1A.0254s0050, SapurV1A.4689s0010, SapurV1A.1356s0080, SapurV1A.1211s0080, SapurV1A.0045s0150, SapurV1A.0356s0270,
SapurV1A.0323s0170, SapurV1A.0487s0090, SapurV1A.0583s0050, SapurV1A.0835s0060, SapurV1A.3672s0010, SapurV1A.0022s0450, SapurV1A.0338s0110, SapurV1A.0133s0360, SapurV1A.0165s0230, SapurV1A.0149s0530, SapurV1A.0443s0060, SapurV1A.0260s0030, SapurV1A.3760s0010, SapurV1A.0237s0370, SapurV1A.3518s0020, SapurV1A.0186s0560, SapurV1A.0403s0140, SapurV1A.0279s0330, SapurV1A.0341s0060, SapurV1A.1526s0040, SapurV1A.0521s0010, SapurV1A.0163s0490, SapurV1A.2968s0030, SapurV1A.0226s0350, SapurV1A.0577s0240,
SapurV1A.0001s0790, SapurV1A.0344s0340, SapurV1A.4968s0020, SapurV1A.3053s0010, SapurV1A.1349s0080, SapurV1A.0186s0220, SapurV1A.1205s0060, SapurV1A.0043s0270, SapurV1A.0275s0120, SapurV1A.0047s0070, SapurV1A.2197s0050, SapurV1A.0597s0080, SapurV1A.0912s0020, SapurV1A.1682s0020, SapurV1A.2105s0010, SapurV1A.0013s1040, SapurV1A.5141s0010, SapurV1A.1340s0020, SapurV1A.0225s0330, SapurV1A.1253s0020, SapurV1A.1900s0020, SapurV1A.3710s0010, SapurV1A.0024s0260, SapurV1A.0618s0060, SapurV1A.0175s0280,
SapurV1A.0766s0190, SapurV1A.0761s0060, SapurV1A.0016s0950, SapurV1A.0518s0120, SapurV1A.1701s0010, SapurV1A.0254s0120, SapurV1A.0405s0050, SapurV1A.0151s0110, SapurV1A.0173s0190, SapurV1A.0487s0190, SapurV1A.0006s1380, SapurV1A.4216s0010, SapurV1A.0726s0180, SapurV1A.0245s0100, SapurV1A.1130s0040, SapurV1A.0113s0420, SapurV1A.0165s0020, SapurV1A.2030s0010, SapurV1A.0038s0040, SapurV1A.0247s0170, SapurV1A.0137s0200, SapurV1A.0540s0090, SapurV1A.0188s0540, SapurV1A.0005s0290, SapurV1A.0007s0560,
SapurV1A.0538s0100, SapurV1A.0115s0420, SapurV1A.0228s0210, SapurV1A.0164s0360, SapurV1A.0418s0010, SapurV1A.0079s0450, SapurV1A.0201s0250, SapurV1A.0033s0310, SapurV1A.0023s0040, SapurV1A.0054s0440, SapurV1A.3958s0030, SapurV1A.1302s0070, SapurV1A.0137s0060, SapurV1A.0547s0080, SapurV1A.0015s0120, SapurV1A.3192s0020, SapurV1A.0789s0090, SapurV1A.0180s0140, SapurV1A.0015s0510, SapurV1A.0819s0090, SapurV1A.0805s0160, SapurV1A.0987s0040, SapurV1A.0004s0890, SapurV1A.1093s0060, SapurV1A.0159s0300,
SapurV1A.0188s0160, SapurV1A.0079s0270, SapurV1A.0070s0020, SapurV1A.0005s1160, SapurV1A.0785s0030, SapurV1A.0186s0080, SapurV1A.5421s0010, SapurV1A.0663s0020, SapurV1A.0057s0330, SapurV1A.0105s0260, SapurV1A.0699s0290, SapurV1A.0648s0020, SapurV1A.1766s0040, SapurV1A.1030s0140, SapurV1A.0518s0080, SapurV1A.0084s0630, SapurV1A.0332s0220, SapurV1A.1856s0020, SapurV1A.0005s0340, SapurV1A.0227s0110, SapurV1A.0225s0240, SapurV1A.1571s0080, SapurV1A.0078s0360, SapurV1A.0765s0060, SapurV1A.0747s0060,
SapurV1A.0041s0450, SapurV1A.4508s0010, SapurV1A.0150s0070, SapurV1A.1809s0020, SapurV1A.0186s0430, SapurV1A.0779s0190, SapurV1A.0005s0630, SapurV1A.0290s0060, SapurV1A.0480s0230, SapurV1A.0280s0060, SapurV1A.0001s0660, SapurV1A.0182s0100, SapurV1A.0023s0100, SapurV1A.0175s0080, SapurV1A.0038s0260, SapurV1A.0778s0050, SapurV1A.0008s0410, SapurV1A.0338s0220, SapurV1A.0573s0040, SapurV1A.4598s0010, SapurV1A.0045s0680, SapurV1A.2345s0020, SapurV1A.0573s0050, SapurV1A.0015s0130, SapurV1A.2780s0010,
SapurV1A.0006s1260, SapurV1A.0371s0240, SapurV1A.0029s0470, SapurV1A.2390s0030, SapurV1A.0011s0160, SapurV1A.0128s0270, SapurV1A.1155s0070, SapurV1A.0050s0290, SapurV1A.1096s0080, SapurV1A.0027s0870, SapurV1A.0534s0120, SapurV1A.1357s0010, SapurV1A.0437s0010, SapurV1A.0367s0340, SapurV1A.0208s0030, SapurV1A.0014s0740, SapurV1A.3176s0010, SapurV1A.0610s0110, SapurV1A.0087s0220, SapurV1A.0860s0080, SapurV1A.0155s0080, SapurV1A.0824s0010, SapurV1A.0845s0100, SapurV1A.1047s0030, SapurV1A.0010s0040,
SapurV1A.0024s0790, SapurV1A.0164s0230, SapurV1A.1207s0090, SapurV1A.0171s0290, SapurV1A.1998s0050, SapurV1A.0650s0030, SapurV1A.0233s0060, SapurV1A.0566s0220, SapurV1A.2529s0020, SapurV1A.0018s0830, SapurV1A.0155s0250, SapurV1A.0878s0080, SapurV1A.0002s0930, SapurV1A.0001s1890, SapurV1A.0002s0080, SapurV1A.0488s0090, SapurV1A.0002s1010, SapurV1A.1412s0140, SapurV1A.0010s0380, SapurV1A.0918s0140, SapurV1A.0101s0270, SapurV1A.1071s0010, SapurV1A.0014s0220, SapurV1A.2981s0010, SapurV1A.0422s0050,
SapurV1A.0878s0180, SapurV1A.0923s0150, SapurV1A.0278s0190, SapurV1A.0415s0030, SapurV1A.0269s0270, SapurV1A.0771s0040, SapurV1A.1596s0010, SapurV1A.0066s0370, SapurV1A.3635s0010, SapurV1A.0384s0280, SapurV1A.0534s0030, SapurV1A.2639s0010, SapurV1A.0291s0090, SapurV1A.0076s0490, SapurV1A.1310s0060, SapurV1A.1230s0030, SapurV1A.0885s0140, SapurV1A.0177s0210, SapurV1A.0038s0050, SapurV1A.0672s0180, SapurV1A.0133s0300, SapurV1A.0204s0100, SapurV1A.0516s0180, SapurV1A.1195s0090, SapurV1A.0237s0500,
SapurV1A.0019s0920, SapurV1A.0001s2090, SapurV1A.0063s0080, SapurV1A.1287s0060, SapurV1A.0050s0270, SapurV1A.0654s0080, SapurV1A.0028s0100, SapurV1A.1496s0060, SapurV1A.0283s0290, SapurV1A.0060s0070, SapurV1A.0643s0040, SapurV1A.0643s0180, SapurV1A.1130s0050, SapurV1A.1378s0070, SapurV1A.0974s0040, SapurV1A.1122s0070, SapurV1A.0369s0340, SapurV1A.0017s1100, SapurV1A.1232s0100, SapurV1A.0340s0120, SapurV1A.0119s0250, SapurV1A.0252s0200, SapurV1A.1433s0070, SapurV1A.1117s0060, SapurV1A.0039s0320,
SapurV1A.0968s0120, SapurV1A.0145s0440, SapurV1A.0554s0060, SapurV1A.0090s0290, SapurV1A.0030s0020, SapurV1A.0322s0060, SapurV1A.0537s0160, SapurV1A.0085s0570, SapurV1A.0449s0230, SapurV1A.0030s0290, SapurV1A.0534s0010, SapurV1A.0022s0470, SapurV1A.0487s0170, SapurV1A.1220s0010, SapurV1A.1329s0060, SapurV1A.0351s0160, SapurV1A.0975s0040, SapurV1A.0351s0100, SapurV1A.0683s0010, SapurV1A.0794s0050, SapurV1A.1651s0040, SapurV1A.0001s1600, SapurV1A.0005s0030, SapurV1A.0097s0120, SapurV1A.0027s0470,
SapurV1A.0069s0280, SapurV1A.1732s0070, SapurV1A.0057s0610, SapurV1A.0014s1280, SapurV1A.0106s0250, SapurV1A.0206s0390, SapurV1A.0561s0320, SapurV1A.0500s0220, SapurV1A.0225s0220, SapurV1A.0212s0040, SapurV1A.1072s0100, SapurV1A.0033s0330, SapurV1A.1934s0050, SapurV1A.1110s0100, SapurV1A.0044s0340, SapurV1A.0072s0560, SapurV1A.1272s0020, SapurV1A.0093s0210, SapurV1A.0122s0400, SapurV1A.2589s0010, SapurV1A.1962s0010, SapurV1A.0025s0640, SapurV1A.4314s0010, SapurV1A.0607s0190, SapurV1A.0811s0060,
SapurV1A.0008s0600, SapurV1A.0670s0200, SapurV1A.0652s0070, SapurV1A.0302s0120, SapurV1A.0188s0030, SapurV1A.4354s0010, SapurV1A.0005s0970, SapurV1A.0715s0130, SapurV1A.0075s0040, SapurV1A.0019s1140, SapurV1A.0753s0050, SapurV1A.0247s0200, SapurV1A.0864s0010, SapurV1A.0158s0230, SapurV1A.1616s0050, SapurV1A.0420s0240, SapurV1A.0117s0310, SapurV1A.0253s0200, SapurV1A.1185s0040, SapurV1A.0280s0150, SapurV1A.0983s0100, SapurV1A.0201s0040, SapurV1A.1370s0030, SapurV1A.0249s0070, SapurV1A.1557s0070,
SapurV1A.0508s0130, SapurV1A.4765s0010, SapurV1A.0559s0120, SapurV1A.0778s0020, SapurV1A.0817s0030, SapurV1A.0616s0080, SapurV1A.0031s0350, SapurV1A.0140s0490, SapurV1A.0139s0120, SapurV1A.0195s0200, SapurV1A.0129s0280, SapurV1A.0750s0020
